Organism: Trifolium pratense
Source: MapMan bin assignment (PLAZA 5.0)

Genes assigned to this bin (7):
TPR.G11866 TPR.G14496 TPR.G17050 TPR.G21850 TPR.G22341 TPR.G29135 TPR.G5816

MapMan bin: Chromatin organisation > post-translational histone modification > histone lysine methylation > class-II histone methyltransferase (ASH)
Identifier: 12.3.3.3
Parent bin: Chromatin organisation > post-translational histone modification > histone lysine methylation
